Organism: Parasitella parasitica. Proteins placed by automatic annotation (unreviewed entries).

Member: gluconokinase (EC 2.7.1.12). Genes: PARPA_08989.1 scaffold 35302 (A0A0B7NGZ0)
  D-gluconate + ATP = 6-phospho-D-gluconate + ADP + H(+) [RHEA:19433]

Pathway: D-gluconate degradation (carbohydrate acid metabolism) in Parasitella parasitica.
